Organism: Candidatus Eisenbacteria bacterium, genome GCA_020349905.1 (Other_Bacteria); 12 of 21 orthologous groups of one pathway present.

- TufA, Translation elongation factor EF-Tu, a GTPase (COG0050): JSW03_01975 (UCF79800.1, 46 aa), JSW03_02045 (UCF79805.1, 42 aa), JSW03_04625 (UCF79832.1, 46 aa), JSW03_10315 (UCF79891.1, 42 aa)
- Pth, Peptidyl-tRNA hydrolase (COG0193; EC 3.1.1.29): JSW03_01385 (UCF78949.1, 185 aa)
- PrfA, Protein chain release factor RF1 (COG0216): JSW03_10480 (UCF79897.1, 349 aa)
- Efp, Translation elongation factor P (EF-P)/translation initiation factor 5A (eIF-5A) (COG0231): JSW03_06535 (UCF77765.1, 186 aa)
- Tsf, Translation elongation factor EF-Ts (COG0264): JSW03_06115 (UCF77690.1, 199 aa)
- InfC, Translation initiation factor IF-3 (COG0290): JSW03_03150 (UCF79262.1, 181 aa)
- InfA, Translation initiation factor IF-1 (COG0361): JSW03_04500 (UCF79508.1, 72 aa)
- FusA, Translation elongation factor EF-G, a GTPase (COG0480): JSW03_02040 (UCF79058.1, 694 aa), JSW03_05490 (UCF79694.1, 692 aa)
- InfB, Translation initiation factor IF-2, a GTPase (COG0532): JSW03_00775 (UCF78844.1, 727 aa)
- PrfB, Protein chain release factor PrfB (COG1186): JSW03_11250 (UCF78634.1, 365 aa)
- eRF1, Peptide chain release factor 1 (eRF1) (COG1503): JSW03_05210 (UCF79640.1, 381 aa)
- SelB, Selenocysteine-specific translation elongation factor SelB (COG3276): JSW03_10465 (UCF78488.1, 642 aa)
Not found in this genome: SUI1 (COG0023), SUI2 (COG1093), GCD2 (COG1184), GCD7 (COG1601), TIF6 (COG1976), EFB1 (COG2092), PrfC (COG4108), TEF1 (COG5256), GCD11 (COG5257)

Pathway or system: Translation factors.
